Organism: Actinidia chinensis
Source: MapMan bin assignment (PLAZA 5.0)

Deadenylase component (3):
Actinidia32411, Actinidia38592, Actinidia17285

Deadenylase component CAF1 (2):
Actinidia07268 Actinidia07934

Scaffold component NOT1 (1):
Actinidia24999

Component NOT2 (4):
Actinidia03771, Actinidia03772, Actinidia07080, Actinidia37262

Component NOT3/5 (2):
Actinidia30565, Actinidia22095

Component NOT4 (8):
Actinidia00815, Actinidia03020, Actinidia03757, Actinidia07100, Actinidia27202, Actinidia37283, Actinidia37284, Actinidia38242

MapMan bin: RNA processing > RNA surveillance > mRNA deadenylation-dependent decay > mRNA deadenylation > CCR4-NOT complex
Identifier: 16.4.2.1.2
Parent bin: RNA processing > RNA surveillance > mRNA deadenylation-dependent decay > mRNA deadenylation
Child terms with annotated genes: RNA processing > RNA surveillance > mRNA deadenylation-dependent decay > mRNA deadenylation > CCR4-NOT complex > deadenylase component CCR4 (3); RNA processing > RNA surveillance > mRNA deadenylation-dependent decay > mRNA deadenylation > CCR4-NOT complex > deadenylase component CAF1 (2); RNA processing > RNA surveillance > mRNA deadenylation-dependent decay > mRNA deadenylation > CCR4-NOT complex > scaffold component NOT1 (1); RNA processing > RNA surveillance > mRNA deadenylation-dependent decay > mRNA deadenylation > CCR4-NOT complex > component NOT2 (4); RNA processing > RNA surveillance > mRNA deadenylation-dependent decay > mRNA deadenylation > CCR4-NOT complex > component NOT3/5 (2); RNA processing > RNA surveillance > mRNA deadenylation-dependent decay > mRNA deadenylation > CCR4-NOT complex > component NOT4 (8)
